AGORA2 Bacteroides thetaiotaomicron ERR2221274: Heparan sulfate degradation
Organism: Bacteroides thetaiotaomicron ERR2221274
16 reactions.

1. N-sulfoglucosamine sulfohydrolase, heparin degradation, periplasmatic (GAM2STASE_HS1pp)
   Glucosamine 2,6-sulfate + 2 H2O → D-Glucosamine + H+ + 2 sulfate  (periplasm)

2. Iduronidase, heparin degradation, periplasmatic (IDOURASE_HS1pp)
   H2O + Heparan sulfate degradation product 1 → Heparan sulfate degradation product 3 + L-iduronate  (periplasm)

3. N-acetylglucosamine-6-sulfatase, heparin degradation, periplasmatic (AS6TASE_HS1pp)
   2 H2O + Heparan sulfate degradation product 3 → 2 H+ + Heparan sulfate degradation product 4 + 2 sulfate  (periplasm)

4. N-acetylglucosamine-3-sulfatase, heparin degradation, periplasmatic (AS3TASE_HS1pp)
   H2O + Heparan sulfate degradation product 4 → H+ + Heparan sulfate degradation product 5 + sulfate  (periplasm)

5. N-sulfoglucosamine sulfohydrolase, heparin degradation, periplasmatic (GAM2STASE_HS2pp)
   2 H2O + Heparan sulfate degradation product 5 → 2 H+ + Heparan sulfate degradation product 6 + 2 sulfate  (periplasm)

6. Alpha-N-acetylglucosaminidase, heparin degradation, periplasmatic (GLCNACASE_HS1pp)
   2 H2O + 2 H+ + Heparan sulfate degradation product 6 → 2 D-Glucosamine + D-glucuronate  (periplasm)

7. Iduronidase, heparin degradation, periplasmatic (IDOURASE_HS3pp)
   H2O + Heparan sulfate degradation product 14 → Heparan sulfate degradation product 15 + L-iduronate  (periplasm)

8. Extracellular beta-galactosidase, heparin degradation, periplasmatic (GALASE_HSepp)
   2 H2O + Heparan sulfate degradation product 15 → 2 D-Galactose + Undegradable product Heparan sulfate  (periplasm)

9. Iduronate 2-sulfatase, heparin degradation, periplasmatic (IS2TASE_HS1pp)
   2 H2O + Heparan sulfate degradation product 2 → 4 H+ + Heparan sulfate degradation product 7 + 2 sulfate  (periplasm)

10. Iduronidase, heparin degradation, periplasmatic (IDOURASE_HS2pp)
   H2O + Heparan sulfate degradation product 7 → Heparan sulfate degradation product 8 + L-iduronate  (periplasm)

11. N-acetylglucosamine-6-sulfatase, heparin degradation, periplasmatic (AS6TASE_HS2pp)
   H2O + Heparan sulfate degradation product 8 → H+ + Heparan sulfate degradation product 9 + sulfate  (periplasm)

12. N-acetylglucosamine-3-sulfatase, heparin degradation, periplasmatic (AS3TASE_HS2pp)
   H2O + Heparan sulfate degradation product 9 → H+ + Heparan sulfate degradation product 10 + sulfate  (periplasm)

13. N-sulfoglucosamine sulfohydrolase, heparin degradation, periplasmatic (GAM2STASE_HS3pp)
   H2O + Heparan sulfate degradation product 10 → H+ + Heparan sulfate degradation product 11 + sulfate  (periplasm)

14. Alpha-N-acetylglucosaminidase, heparin degradation, periplasmatic (GLCNACASE_HS2pp)
   H2O + H+ + Heparan sulfate degradation product 11 → D-Glucosamine + Heparan sulfate degradation product 12  (periplasm)

15. Iduronate 2-sulfatase, periplasmatic (IS2TASEpp)
   Dimer GalNAc-IdoA2S + H2O → Dimer GalNAc-IdoA + H+ + sulfate  (periplasm)

16. L-iduronidase, periplasmatic (IDOURASEpp)
   Dimer GalNAc-IdoA + H2O → N-acetyl-D-galactosamine + L-iduronate  (periplasm)